Biotin metabolism - Pedobacter terrestris AW1-32
KEGG pathway peda00780
Organism: Pedobacter terrestris AW1-32
Projected from a reference pathway through KEGG orthologs, so not all of it need apply to this organism.
Only part of this genome's gene assignments is listed here.
Class: Metabolism > Metabolism of cofactors and vitamins

Reactions
- Malonyl-[acp] methyl ester => 3-Ketoglutaryl-[acp] methyl ester. Malonyl-[acp] methyl ester + Malonyl-[acyl-carrier protein] <=> 3-Ketoglutaryl-[acp] methyl ester + CO2 + Acyl-carrier protein (R10115, EC 2.3.1.179). Catalysed by 3-oxoacyl-[acyl-carrier-protein] synthase II: fabF (ACJVDH_18480).
- Glutaryl-[acp] methyl ester => 3-Ketopimeloyl-[acp] methyl ester. Glutaryl-[acp] methyl ester + Malonyl-[acyl-carrier protein] <=> 3-Ketopimeloyl-[acp] methyl ester + CO2 + Acyl-carrier protein (R10119, EC 2.3.1.179). Catalysed by 3-oxoacyl-[acyl-carrier-protein] synthase II: fabF.
